Heme O biosynthesis in Bradyrhizobium cajani

Class: Porphyrin-containing compound metabolism. Proteins placed by automatic annotation (unreviewed entries).

Sub-pathway: heme O from protoheme
Step 1 of 1: heme o synthase (EC 2.5.1.141). Genes: ctaB (GPL20_36365, A0A844TNM9)
  heme b + (2E,6E)-farnesyl diphosphate + H2O = Fe(II)-heme o + diphosphate [RHEA:28070]
